DNA replication - Salvelinus fontinalis (brook trout)
KEGG pathway sfon03030
Organism: Salvelinus fontinalis (brook trout) (Eukaryotes > Animals > Fishes > other Teleostei)
Genes are placed on KEGG's reference pathway by orthology. The organism may not use every step.
Class: Genetic Information Processing > Replication and repair

[Genes]
  129825982: DNA replication licensing factor mcm5-like [K02209; EC 5.6.2.3]
  129833309: DNA replication licensing factor mcm5-like [K02209; EC 5.6.2.3]
  mcm7 (129857160): (RefSeq) DNA replication licensing factor MCM7 [K02210; EC 5.6.2.3]
  129813740: DNA replication licensing factor mcm4-like [K02212; EC 5.6.2.3]
  129824147: DNA replication licensing factor mcm4 [K02212; EC 5.6.2.3]
  pola1 (129822954): (RefSeq) DNA polymerase alpha catalytic subunit [K02320; EC 2.7.7.7]
  pola2 (129858380): DNA polymerase alpha subunit B [K02321]
  pole (129826007): (RefSeq) DNA polymerase epsilon catalytic subunit A [K02324; EC 2.7.7.7]
  pole2 (129811333): (RefSeq) DNA polymerase epsilon subunit 2 [K02325; EC 2.7.7.7]
  pole3 (129818940): (RefSeq) DNA polymerase epsilon subunit 3 [K02326; EC 2.7.7.7]
  129833970: DNA polymerase delta catalytic subunit-like [K02327; EC 2.7.7.7]
  129834025: DNA polymerase delta catalytic subunit-like [K02327; EC 2.7.7.7]
  pold2 (129826738): DNA polymerase delta subunit 2 [K02328]
  129815750: DNA replication licensing factor mcm2 [K02540; EC 5.6.2.3]
  129842262: DNA replication licensing factor mcm2-like [K02540; EC 5.6.2.3]
  129817800: DNA replication licensing factor MCM3-like [K02541; EC 5.6.2.3]
  mcm3l (129869551): (RefSeq) MCM3 minichromosome maintenance deficient 3 (S. cerevisiae), like [K02541; EC 5.6.2.3]
  mcm6 (129813884): (RefSeq) DNA replication licensing factor MCM6 [K02542; EC 5.6.2.3]
  mcm6l (129814046): (RefSeq) MCM6 minichromosome maintenance deficient 6, like [K02542; EC 5.6.2.3]
  prim1 (129861171): (RefSeq) DNA primase small subunit [K02684; EC 2.7.7.102]
  prim2 (129859860): DNA primase large subunit [K02685]
  129817259: ribonuclease H1-like [K03469; EC 3.1.26.4]
  129825494: ribonuclease H1-like isoform X1 [K03469; EC 3.1.26.4]
  pold3 (129868971): DNA polymerase delta subunit 3 [K03504]
  pold4 (129840960): DNA polymerase delta subunit 4 [K03505]
  129810830: DNA polymerase epsilon subunit 4-like [K03506; EC 2.7.7.7]
  pole4 (129867275): (RefSeq) DNA polymerase epsilon subunit 4 isoform X1 [K03506; EC 2.7.7.7]
  zgc:110269 (129814430): flap endonuclease-1 [K04799; EC 3.1.-.-]
  fen1 (129823028): flap endonuclease-1 [K04799; EC 3.1.-.-]
  129822190: replication protein A 70 kDa DNA-binding subunit-like [K07466]
  129831980: replication protein A 70 kDa DNA-binding subunit-like isoform X1 [K07466]
  rpa3 (129820076): replication factor A3 [K10740]
  129831010: replication factor A3 [K10740]
  dna2 (129860390): (RefSeq) DNA replication ATP-dependent helicase/nuclease DNA2 [K10742; EC 5.6.2.3, 3.1.-.-]
  129842669: ribonuclease H2 subunit A-like [K10743; EC 3.1.26.4]
  129842826: ribonuclease H2 subunit A-like [K10743; EC 3.1.26.4]
  129820752: ribonuclease H2 subunit B [K10744]
  rnaseh2c (129858375): ribonuclease H2 subunit C [K10745]
  lig1 (129813615): (RefSeq) DNA ligase 1 [K10747; EC 6.5.1.1, 6.5.1.6, 6.5.1.7]
  rfc1 (129843294): replication factor C subunit 1 [K10754]
  129855294: replication factor C subunit 4-like isoform X1 [K10755]
  129868423: replication factor C subunit 2-like [K10755]
  rfc3 (129823228): replication factor C subunit 3/5 [K10756]
  129826657: replication factor C subunit 3/5 [K10756]
